A KEGG organism pathway
Organism: Maritalea myrionectae (Prokaryotes > Bacteria > Alphaproteobacteria > Maritalea)
The steps and any description are KEGG's general ones. This genome's genes are matched to them by orthology.

Reaction sequence 1 (genes listed for only part of it):
Step 1: Sulfur-carrier protein => Adenylyl-[sulfur-carrier protein]. Reaction R07459. No gene is listed for this step.
Step 2: Adenylyl-[sulfur-carrier protein] => Thiocarboxy-[sulfur-carrier protein]. Reaction R07461. No gene is listed for this step.
Step 3: New starting compound: Glycine => Iminoglycine. Glycine + Oxygen <=> Iminoglycine + Hydrogen peroxide (R07463, EC 1.4.3.19). Catalysed by glycine oxidase: MXMO3_01065, MXMO3_03198.
Step 4: 1-Deoxy-D-xylulose 5-phosphate + Iminoglycine + Thiocarboxy-[sulfur-carrier protein] => 2-[(2R,5Z)-2-Carboxy-4-methylthiazol-5(2H)-ylidene]ethyl phosphate. 1-Deoxy-D-xylulose 5-phosphate + Iminoglycine + Thiocarboxy-[sulfur-carrier protein] <=> 2-[(2R,5Z)-2-Carboxy-4-methylthiazol-5(2H)-ylidene]ethyl phosphate + Sulfur-carrier protein + 2 H2O (R10247, EC 2.8.1.10). Catalysed by thiazole synthase: MXMO3_01067.
Step 5: 2-[(2R,5Z)-2-Carboxy-4-methylthiazol-5(2H)-ylidene]ethyl phosphate => 2-(2-Carboxy-4-methylthiazol-5-yl)ethyl phosphate. Reaction R09977. No gene is listed for this step.
Step 6: New starting compound: Aminoimidazole ribotide => 4-Amino-2-methyl-5-(phosphooxymethyl)pyrimidine. Aminoimidazole ribotide + S-Adenosyl-L-methionine <=> 4-Amino-2-methyl-5-(phosphooxymethyl)pyrimidine + 5'-Deoxyadenosine + L-Methionine + Formate + CO (R03472, EC 4.1.99.17). Catalysed by phosphomethylpyrimidine synthase: MXMO3_01064.
Step 7: 4-Amino-2-methyl-5-(phosphooxymethyl)pyrimidine => 4-Amino-5-hydroxymethyl-2-methylpyrimidine diphosphate. ATP + 4-Amino-2-methyl-5-(phosphooxymethyl)pyrimidine <=> ADP + 4-Amino-5-hydroxymethyl-2-methylpyrimidine diphosphate (R04509, EC 2.7.4.7). Catalysed by hydroxymethylpyrimidine/phosphomethylpyrimidine kinase: MXMO3_01070.
Step 8: 4-Amino-5-hydroxymethyl-2-methylpyrimidine diphosphate + 2-(2-Carboxy-4-methylthiazol-5-yl)ethyl phosphate => Thiamin monophosphate. 4-Amino-5-hydroxymethyl-2-methylpyrimidine diphosphate + 2-(2-Carboxy-4-methylthiazol-5-yl)ethyl phosphate <=> Thiamin monophosphate + Diphosphate + CO2 (R10712, EC 2.5.1.3). Catalysed by thiamine-phosphate pyrophosphorylase: MXMO3_01068, MXMO3_00788.
Step 9: Thiamin monophosphate => Thiamin diphosphate. Reaction R00617. No gene is listed for this step.

Reaction sequence 2 (genes listed for only part of it):
Step 1: 5-(2-Hydroxyethyl)-4-methylthiazole => 4-Methyl-5-(2-phosphooxyethyl)thiazole. Reaction R04448. No gene is listed for this step.
Step 2: New starting compound: 4-Amino-5-hydroxymethyl-2-methylpyrimidine => 4-Amino-2-methyl-5-(phosphooxymethyl)pyrimidine. ATP + 4-Amino-5-hydroxymethyl-2-methylpyrimidine <=> ADP + 4-Amino-2-methyl-5-(phosphooxymethyl)pyrimidine (R03471, EC 2.7.1.49). Catalysed by hydroxymethylpyrimidine/phosphomethylpyrimidine kinase: MXMO3_01070.
Step 3: 4-Amino-2-methyl-5-(phosphooxymethyl)pyrimidine => 4-Amino-5-hydroxymethyl-2-methylpyrimidine diphosphate. Reaction R04509 (MXMO3_01070), as in step 7 of reaction sequence 1.
Step 4: 4-Amino-5-hydroxymethyl-2-methylpyrimidine diphosphate + 4-Methyl-5-(2-phosphooxyethyl)thiazole => Thiamin monophosphate. 4-Amino-5-hydroxymethyl-2-methylpyrimidine diphosphate + 4-Methyl-5-(2-phosphooxyethyl)thiazole <=> Diphosphate + Thiamin monophosphate (R03223, EC 2.5.1.3). Catalysed by thiamine-phosphate pyrophosphorylase: MXMO3_01068, MXMO3_00788.

Further reactions:
* Thiamine => Thiamin diphosphate. ATP + Thiamine <=> AMP + Thiamin diphosphate (R00619, EC 2.7.6.2). Catalysed by thiamine pyrophosphokinase: MXMO3_00848.
* Thiamin diphosphate => Thiamin triphosphate. Thiamin diphosphate + ADP <=> Thiamin triphosphate + AMP (R11319, EC 2.7.4.3). Catalysed by adenylate kinase: MXMO3_01881.
* Thiamine => 4-Amino-5-hydroxymethyl-2-methylpyrimidine + 5-(2-Hydroxyethyl)-4-methylthiazole. Thiamine + H2O <=> 4-Amino-5-hydroxymethyl-2-methylpyrimidine + 5-(2-Hydroxyethyl)-4-methylthiazole + H+ (R02133, EC 3.5.99.2). Catalysed by thiaminase (transcriptional activator TenA): MXMO3_00465.
* 4-Amino-5-aminomethyl-2-methylpyrimidine => 4-Amino-5-hydroxymethyl-2-methylpyrimidine. 4-Amino-5-aminomethyl-2-methylpyrimidine + H2O <=> 4-Amino-5-hydroxymethyl-2-methylpyrimidine + Ammonia (R09993, EC 3.5.99.2). Catalysed by thiaminase (transcriptional activator TenA): MXMO3_00465.
* D-Glyceraldehyde 3-phosphate + Pyruvate => 1-Deoxy-D-xylulose 5-phosphate. Pyruvate + D-Glyceraldehyde 3-phosphate <=> 1-Deoxy-D-xylulose 5-phosphate + CO2 (R05636, EC 2.2.1.7). Catalysed by 1-deoxy-D-xylulose-5-phosphate synthase: MXMO3_00753.
* [Enzyme]-cysteine + L-Cysteine => [Enzyme]-S-sulfanylcysteine. [Enzyme]-cysteine + L-Cysteine <=> [Enzyme]-S-sulfanylcysteine + L-Alanine (R07460, EC 2.8.1.7). Catalysed by cysteine desulfurase: MXMO3_02001.

The pathway described above: Thiamine metabolism - Maritalea myrionectae
KEGG pathway mmyr00730
Class: Metabolism > Metabolism of cofactors and vitamins
